Lipid metabolism > galactolipid and sulfolipid biosynthesis > digalactosyldiacylglycerol synthase (DGD)
Capsicum annuum, MapMan bin assignment (PLAZA 5.0)

Identifier: 5.3.3
Parent bin: Lipid metabolism > galactolipid and sulfolipid biosynthesis

Genes assigned to this bin (8):
- CAN.G1245.1
- CAN.G1518.6
- CAN.G226.17
- CAN.G27.4
- CAN.G574.15
- CAN.G765.28
- CAN.G78.15
- CAN.G910.3
